Heme O biosynthesis in Burkholderia puraquae

Class: Porphyrin-containing compound metabolism. Proteins placed by automatic annotation (unreviewed entries).

Sub-pathway: heme O from protoheme
Step 1 of 1: heme o synthase (EC 2.5.1.141). Genes: ctaB (B7G54_28885, A0A1X1P9N2)
  heme b + (2E,6E)-farnesyl diphosphate + H2O = Fe(II)-heme o + diphosphate [RHEA:28070]
